Folate Metabolism in Desulfonatronospira thiodismutans ASO3 1
Subsystem of EMBL GEMs Desulfonatronospira thiodismutans ASO3 1, a genome-scale metabolic model of Desulfonatronospira thiodismutans ASO3 1. It holds 6 reactions and 3 genes.
The model file names no subsystems; reactions are grouped by the subsystem or pathway that their identifiers have in BiGG, VMH, KEGG or MetaCyc, so a group may be only a fragment of its pathway.

1. Formate-tetrahydrofolate ligase (FTHFLi), EC 6.3.4.3
   ATP + Formate + 5,6,7,8-Tetrahydrofolate => 10-Formyltetrahydrofolate + ADP + Phosphate  (cytosol)
   Genes: WP_008868940.1

2. Methenyltetrahydrofolate cyclohydrolase (MTHFC), EC 3.5.4.9
   H2O + 5,10-Methenyltetrahydrofolate <=> 10-Formyltetrahydrofolate + H+  (cytosol)
   Genes: WP_008868921.1 or WP_008868940.1

3. Glycolaldehyde dehydrogenase (GCALDD), EC 1.2.1.21
   Glycolaldehyde + H2O + NAD+ => Glycolate + 2 H+ + NADH  (cytosol)

4. 2-amino-4-hydroxy-6-hydroxymethyldihydropteridine diphosphokinase (HPPK)
   ATP + 2 Amino 4 hydroxy 6 hydroxymethyl 7 8 dihydropteridine => AMP + H+ + 2 Amino 4 hydroxy 6 hydroxymethyl 7 8 dihydropteridine diphosphate  (cytosol)

5. Dihydropteroate synthase (FOLD3), EC 2.5.1.15
   4-Aminobenzoate + 2 Amino 4 hydroxy 6 hydroxymethyl 7 8 dihydropteridine diphosphate => Dihydropteroate + Diphosphate  (cytosol)
   Genes: WP_008868523.1

6. Methylenetetrahydrofolate dehydrogenase (NADP) (MTHFD), EC 1.5.1.5
   5,10-Methylenetetrahydrofolate + NADP+ <=> 5,10-Methenyltetrahydrofolate + NADPH  (cytosol)
   Genes: WP_008868921.1 or WP_008868940.1

Genes: WP_008868523.1, WP_008868940.1, WP_008868921.1